A KEGG organism pathway
Organism: Kineothrix sedimenti (Prokaryotes > Bacteria > Clostridia > Kineothrix)
Genes are placed on KEGG's reference pathway by orthology. The organism may not use every step.
Only part of this genome's gene assignments is listed here.

## Reactions
- L-Methionine => S-Adenosyl-L-methionine. Orthophosphate + Diphosphate + S-Adenosyl-L-methionine <=> ATP + L-Methionine + H2O (R00177, EC 2.5.1.6). Catalysed by S-adenosylmethionine synthetase: metK (V6984_02670).
- cis-beta-D-Glucosyl-2-hydroxycinnamate => cis-2-Hydroxycinnamate. cis-beta-D-Glucosyl-2-hydroxycinnamate + H2O <=> cis-2-Hydroxycinnamate + D-Glucose (R04998, EC 3.2.1.21). Catalysed by beta-glucosidase: V6984_10405.

The pathway described above: Biosynthesis of various plant secondary metabolites - Kineothrix sedimenti
KEGG pathway ksi00999
Class: Metabolism > Biosynthesis of other secondary metabolites
